cutin biosynthesis

Organism: Zea mays Tzi8
Source: MaizeGDB_E2P2_Tzi8 E2P2 pathway table (computationally predicted pathway/genome database)

Identifier: PWY-321
Synonyms: cutin monomer biosynthesis
Pathway class: Epidermal Structures; Fatty Acid and Lipid Biosynthesis
Evidence in the reference record: experimental
References: PMID 18440267, 11493698, 17868380, 16404574

Summary (from the reference record of this pathway):
Above-ground epidermal surfaces of vascular plants are covered by a lipophilic layer known as the cuticle. The cuticle functions as a barrier to control the movement of gas, water and solute, as well as plant pathogens. Plant cuticles are composed of cutin and cuticular wax. Cutin is a polymer comprised of cutin monomers that are attached to each other by an ester linkage. Cutin monomers include C16 and C18 fatty acids and their derivatives, and glycerol. Among the fatty acid derivatives, ω-hydroxy-, polyhydroxy-, and epoxy-fatty acids are typical cutin monomers. α,ω-dicarboxylic acids are signatures of suberin (see suberin monomers biosynthesis), and are generally found in trace level in cutin. However, they count for more than 50% of cutin monomers in Arabidopsis. Among the enzymes characterized for the pathway, the Arabidopsis CYP86A8 and CYP94C1 both catalyze ω:-hydroxylation of fatty acids. However they displayed distinct substrate specificities. While, CYP86A8 was capable hydroxylate palmitate and stearate, but not expoxy fatty acids[PMID 11493698], CYP94C1 more effectively metabolized the latter[PMID 17868380]. A CYP P450 activity detected in soybean also had preference towards fatty acid epoxides.

Reactions in order:
1. oleoyl-CoA + H2O => H+ + oleate + coenzyme A (EC 3.1.2.2; RXN-9666)
   enzyme: palmitoyl-CoA hydrolase, encoded by Zm00042ab045350, Zm00042ab105380, Zm00042ab150010, Zm00042ab450150
2. oleate + dioxygen + a reduced [NADPH-hemoprotein reductase] => 18-hydroxyoleate + an oxidized [NADPH-hemoprotein reductase] + H2O (EC 1.14.14.80; RXN-16400)
   no enzyme is linked to this step in the database
3. 18-hydroxyoleate + NADP+ => 18-oxo-oleate + NADPH + H+ (EC 1.1.1; RXN-16416)
   no enzyme is linked to this step in the database
4. 18-oxo-oleate + NADP+ + H2O => α,ω-9Z-octadecenedioate + NADPH + 2 H+ (EC 1.2.1; RXN-16417)
   no enzyme is linked to this step in the database
5. a hydroperoxy-fatty-acyl-[lipid] + oleate => 9,10-epoxystearate + a hydroxy-fatty-acyl-[lipid] (EC 1.11.2.3; RXN-9804)
   no enzyme is linked to this step in the database
   follows step 1
6. 9,10-epoxystearate + dioxygen + a reduced [NADPH-hemoprotein reductase] => 9,10-epoxy-18-hydroxystearate + H2O + an oxidized [NADPH-hemoprotein reductase] (EC 1.14.14.80; RXN-9805)
   no enzyme is linked to this step in the database
7. a hydroperoxy-fatty-acyl-[lipid] + 18-hydroxyoleate => 9,10-epoxy-18-hydroxystearate + a hydroxy-fatty-acyl-[lipid] (EC 1.11.2.3; RXN-1064)
   enzyme: plant seed peroxygenase, encoded by Zm00042ab009580, Zm00042ab009590, Zm00042ab029590, Zm00042ab198310, Zm00042ab264540, Zm00042ab264550, Zm00042ab293530, Zm00042ab388620, Zm00042ab388640, Zm00042ab447120
   follows step 2
8. 9,10-epoxy-18-hydroxystearate + H2O => 9,10,18-trihydroxystearate (EC 3.3.2; RXN-1065)
   no enzyme is linked to this step in the database
   follows step 6
9. 9,10-epoxystearate + H2O => (9R,10S)-dihydroxystearate (EC 3.3.2; RXN-9806)
   no enzyme is linked to this step in the database
   follows step 5
10. (9R,10S)-dihydroxystearate + dioxygen + a reduced [NADPH-hemoprotein reductase] => 9,10,18-trihydroxystearate + H2O + an oxidized [NADPH-hemoprotein reductase] (EC 1.14.14.80; RXN-9807)
   no enzyme is linked to this step in the database
11. palmitoyl-CoA + H2O => H+ + palmitate + coenzyme A (EC 3.1.2.2; PALMITOYL-COA-HYDROLASE-RXN)
   no enzyme is linked to this step in the database
12. palmitate + dioxygen + a reduced [NADPH-hemoprotein reductase] => 16-hydroxypalmitate + an oxidized [NADPH-hemoprotein reductase] + H2O (EC 1.14.14.80; RXN-16398)
   no enzyme is linked to this step in the database
13. 16-hydroxypalmitate + NADP+ => H+ + 16-oxo-palmitate + NADPH (EC 1.1.1; RXN-9802)
   no enzyme is linked to this step in the database
14. 16-oxo-palmitate + NADP+ + H2O => 2 H+ + hexadecanedioate + NADPH (EC 1.2.1; RXN-9803)
   no enzyme is linked to this step in the database
15. 16-hydroxypalmitate + coenzyme A + ATP => 16-hydroxypalmitoyl-CoA + diphosphate + AMP (EC 6.2.1.3; RXN-16389)
   enzyme: long-chain-fatty-acid--CoA ligase, encoded by Zm00042ab084060, Zm00042ab096150, Zm00042ab121980, Zm00042ab141670, Zm00042ab157370, Zm00042ab161850, Zm00042ab161970, Zm00042ab163160, Zm00042ab204160, Zm00042ab204950, Zm00042ab209230, Zm00042ab210390, Zm00042ab223210, Zm00042ab393760, Zm00042ab411310, Zm00042ab423630, Zm00042ab427340, Zm00042ab437470, Zm00042ab455030, Zm00042ab455040
   follows step 12
16. 16-hydroxypalmitoyl-CoA + NADPH + dioxygen + H+ => 10,16-dihydroxypalmitoyl-CoA + NADP+ + H2O (EC 1.14.13; RXN-1062)
   no enzyme is linked to this step in the database

Genes (34): Zm00042ab045350, Zm00042ab105380, Zm00042ab150010, Zm00042ab450150, Zm00042ab009580, Zm00042ab009590, Zm00042ab029590, Zm00042ab198310, Zm00042ab264540, Zm00042ab264550, Zm00042ab293530, Zm00042ab388620, Zm00042ab388640, Zm00042ab447120, Zm00042ab084060, Zm00042ab096150, Zm00042ab121980, Zm00042ab141670, Zm00042ab157370, Zm00042ab161850, Zm00042ab161970, Zm00042ab163160, Zm00042ab204160, Zm00042ab204950, Zm00042ab209230, Zm00042ab210390, Zm00042ab223210, Zm00042ab393760, Zm00042ab411310, Zm00042ab423630, Zm00042ab427340, Zm00042ab437470, Zm00042ab455030, Zm00042ab455040
